Organism: Pseudomonas kielensis. Proteins placed by automatic annotation (unreviewed entries).

Sub-pathway: UDP-alpha-D-glucuronate from UDP-alpha-D-glucose
Step 1 of 1: UDP-glucose 6-dehydrogenase (EC 1.1.1.22). Genes: H7995_02735 (A0A7X1GA82)
  UDP-alpha-D-glucose + 2 NAD(+) + H2O = UDP-alpha-D-glucuronate + 2 NADH + 3 H(+) [RHEA:23596]

Pathway: UDP-alpha-D-glucuronate biosynthesis (nucleotide-sugar biosynthesis) in Pseudomonas kielensis.
